One subsystem of EMBL GEMs Tenacibaculum maritimum NBRC 15946 NCIMB 2154, a genome-scale metabolic model of Tenacibaculum maritimum NBRC 15946 NCIMB 2154: 3 reactions and 3 genes.
The model file names no subsystems; reactions are grouped by the subsystem or pathway that their identifiers have in BiGG, VMH, KEGG or MetaCyc, so a group may be only a fragment of its pathway.

reaction | equation | compartment | EC | gene rule | PMID
Adenylate kinase (Inorganic triphosphate) | AMP + Inorganic triphosphate ⇌ ADP + Diphosphate | cytosol | 2.7.4.3 | WP_084339871.1 | -
CTP synthase  NH3 | ATP + Ammonium + UTP → ADP + CTP + 2 H+ + Phosphate | cytosol | 6.3.4.2 | WP_024739966.1 | -
5-Methylcytosine aminohydrolase | H+ + H2O + 5-Methylcytosine ⇌ Ammonium + Thymine | cytosol | 3.5.4.1 | WP_038025475.1 | -

Subsystem: Nucleotide Metabolism